# phosphoinositide metabolic pathway

Organism: Chlorocebus sabaeus
Source: Rat Genome Database Pathway Ontology annotations
Evidence codes: ISO sequence orthology

Reversible phosphorylation of phosphatidylinositol at the 3, 4, and/or 5 position of the inositol ring with one or more phosphate groups by the action of phosphatidylinositol kinases and phosphatases gives rise to several different phosphoinositides (PIs) whose various distribution is important to cellular membrane identity. PIs are involved in various transport and trafficking, signaling and metabolic pathways. As such, alteration of PIs metabolism is implicated in a wide range of human diseases.

Genes annotated directly: ISO from SMPDB (23):
AMBRA1, BECN1, CDIPT, EGFR, ERBB2, FIG4, INPP4B, INPP5D, INPP5E, PI4KA, PIK3C2A, PIK3C3, PIK3CA, PIK3CD, PIK3R1, PIK3R4, PIKFYVE, PIP4K2A, PIP5K1A, PLCB1, PTEN, SYNJ1, VAC14

Identifier: PW:0002418
Parent terms: is a phosphatidylinositol metabolic pathway
